L-tryptophan biosynthesis in Roseivivax halodurans JCM 10272

Class: Amino-acid biosynthesis. Proteins placed by automatic annotation (unreviewed entries).

Sub-pathway: L-tryptophan from chorismate
Step 1 of 5: anthranilate synthase (EC 4.1.3.27). Genes: trpE (OCH239_01725, X7EKE6)
  chorismate + L-glutamine = anthranilate + pyruvate + L-glutamate + H(+) [RHEA:21732]
Step 2 of 5: anthranilate phosphoribosyltransferase (EC 2.4.2.18). Genes: trpD (OCH239_21830, X7EFC4)
  N-(5-phospho-beta-D-ribosyl)anthranilate + diphosphate = 5-phospho-alpha-D-ribose 1-diphosphate + anthranilate [RHEA:11768]
Step 3 of 5: phosphoribosylanthranilate isomerase (EC 5.3.1.24). Genes: trpF (OCH239_05900, X7EFW5)
  N-(5-phospho-beta-D-ribosyl)anthranilate = 1-(2-carboxyphenylamino)-1-deoxy-D-ribulose 5-phosphate [RHEA:21540]
Step 4 of 5: indole-3-glycerol-phosphate synthase (EC 4.1.1.48). Genes: trpC (OCH239_21840, X7EEX5)
  1-(2-carboxyphenylamino)-1-deoxy-D-ribulose 5-phosphate + H(+) = (1S,2R)-1-C-(indol-3-yl)glycerol 3-phosphate + CO2 + H2O [RHEA:23476]
Step 5 of 5: tryptophan synthase (EC 4.2.1.20). Genes: trpB (OCH239_08585, X7EJB1), trpA (OCH239_08635, X7EJC4)
  (1S,2R)-1-C-(indol-3-yl)glycerol 3-phosphate + L-serine = D-glyceraldehyde 3-phosphate + L-tryptophan + H2O [RHEA:10532]
